Base excision repair - Yersinia intermedia
KEGG pathway yin03410
Organism: Yersinia intermedia (Prokaryotes > Bacteria > Enterobacteria > Yersinia)
Derived from the reference map by orthology, which does not show that the pathway is active here.
Class: Genetic Information Processing > Replication and repair

Genes
  nth (CH53_3929): endonuclease III [K10773; EC 3.2.2.-, 4.2.99.18]
  ung (CH53_694): uracil-DNA glycosylase [K03648; EC 3.2.2.27]
  mutY (CH53_2577): A/G-specific adenine glycosylase [K03575; EC 3.2.2.31]
  mutM (CH53_1860): DNA-formamidopyrimidine glycosylase [K10563; EC 3.2.2.23, 4.2.99.18]
  CH53_3584: hhH-GPD superbase excision DNA repair family protein [K01247; EC 3.2.2.21]
  tag (CH53_1697): DNA-3-methyladenine glycosylase I family protein [K01246; EC 3.2.2.20]
  xth (CH53_3858): exodeoxyribonuclease III [K01142; EC 3.1.11.2]
  CH53_231: apurinic endonuclease family protein [K01151; EC 3.1.21.2]
  polA (CH53_1803): DNA polymerase I [K02335; EC 2.7.7.7]
  recJ (CH53_2637): single-stranded-DNA-specific exonuclease RecJ [K07462; EC 3.1.-.-]
  ligA (CH53_521): DNA ligase, NAD-dependent [K01972; EC 6.5.1.2]
  CH53_1829: NAD-dependent DNA ligase adenylation domain protein [K01972; EC 6.5.1.2]
